Target: Mocos
Organism: Mus musculus (translated from human by orthology)
Identifier: Q14CH1
Protein name: Molybdenum cofactor sulfurase

Regulation collected from pathway and interaction resources:
Binding partners, no direction known: Arl8a [HINT, HuRI, IntAct; PMID 33961781, 32296183]; Parva [HINT, IntAct; PMID 33961781, 21516116, 25416956]